Organism: Bombycilla garrulus. Proteins placed by automatic annotation (unreviewed entries).

Sub-pathway: serotonin from L-tryptophan
Step 1 of 2: tryptophan 5-monooxygenase (EC 1.14.16.4). Genes: Tph1 (BOMGAR_R08124, A0A7L1M482), Tph2 (BOMGAR_R02306, A0A7L1MHW9)
  (6R)-L-erythro-5,6,7,8-tetrahydrobiopterin + L-tryptophan + O2 = 5-hydroxy-L-tryptophan + (4aS,6R)-4a-hydroxy-L-erythro-5,6,7,8-tetrahydrobiopterin [RHEA:16709]

Pathway: serotonin biosynthesis (aromatic compound metabolism) in Bombycilla garrulus.
